Histidine metabolism in Luteibacter yeojuensis SU11
Subsystem of EMBL GEMs Luteibacter yeojuensis SU11, a genome-scale metabolic model of Luteibacter yeojuensis SU11. It holds 15 reactions and 16 genes.
The model file names no subsystems; reactions are grouped by the subsystem or pathway that their identifiers have in BiGG, VMH, KEGG or MetaCyc, so a group may be only a fragment of its pathway.

1. Phosphoribosylpyrophosphate synthetase, EC 2.7.6.1
   ATP + Alpha-D-Ribose 5-phosphate <=> AMP + H+ + 5-Phospho-alpha-D-ribose 1-diphosphate  (cytosol)
   Genes: WP_045829454.1

2. ATP phosphoribosyltransferase, EC 2.4.2.17
   ATP + 5-Phospho-alpha-D-ribose 1-diphosphate => Diphosphate + 1-(5-Phosphoribosyl)-ATP  (cytosol)
   Genes: WP_045831276.1

3. Phosphoribosyl-ATP pyrophosphatase, EC 3.6.1.31
   H2O + 1-(5-Phosphoribosyl)-ATP => H+ + Diphosphate + 1-(5-Phosphoribosyl)-AMP  (cytosol)
   Genes: WP_045831269.1

4. Phosphoribosyl-AMP cyclohydrolase, EC 3.5.4.19
   H2O + 1-(5-Phosphoribosyl)-AMP => 1-(5-Phosphoribosyl)-5-[(5-phosphoribosylamino)methylideneamino]imidazole-4-carboxamide  (cytosol)
   Genes: WP_045831269.1

5. 1-(5-phosphoribosyl)-5-[(5-phosphoribosylamino)methylideneamino)imidazole-4-carboxamide isomerase, EC 5.3.1.16
   1-(5-Phosphoribosyl)-5-[(5-phosphoribosylamino)methylideneamino]imidazole-4-carboxamide <=> 5-[(5-phospho-1-deoxyribulos-1-ylamino)methylideneamino]-1-(5-phosphoribosyl)imidazole-4-carboxamide  (cytosol)
   Genes: WP_045831271.1

6. Imidazole-glycerol-3-phosphate synthase, EC 4.1.3.-
   L-Glutamine + 5-[(5-phospho-1-deoxyribulos-1-ylamino)methylideneamino]-1-(5-phosphoribosyl)imidazole-4-carboxamide => 5-Amino-1-(5-Phospho-D-ribosyl)imidazole-4-carboxamide + D-erythro-1-(Imidazol-4-yl)glycerol 3-phosphate + L-Glutamate + H+  (cytosol)
   Genes: WP_045831270.1 and WP_045831272.1

7. Imidazoleglycerol-phosphate dehydratase, EC 4.2.1.19
   D-erythro-1-(Imidazol-4-yl)glycerol 3-phosphate => H2O + 3-(Imidazol-4-yl)-2-oxopropyl phosphate  (cytosol)
   Genes: WP_045831273.1

8. Histidinol-phosphate transaminase, EC 2.6.1.9
   L-Glutamate + 3-(Imidazol-4-yl)-2-oxopropyl phosphate => 2-Oxoglutarate + L-Histidinol phosphate  (cytosol)
   Genes: WP_045831274.1

9. Histidinol-phosphatase, EC 3.1.3.15
   H2O + L-Histidinol phosphate => L-Histidinol + Phosphate  (cytosol)
   Genes: WP_045827688.1 or WP_045831273.1

10. Histidinol dehydrogenase, EC 1.1.1.23
   H2O + L-Histidinol + 2 NAD+ => 3 H+ + L-Histidine + 2 NADH  (cytosol)
   Genes: WP_045831275.1

11. Histidase r, EC 4.3.1.3
   L-Histidine => Ammonium + Urocanate  (cytosol)
   Genes: WP_045827610.1 or WP_045831279.1

12. Urocanase, EC 4.2.1.49
   H2O + Urocanate => 4-Imidazolone-5-propanoate  (cytosol)
   Genes: WP_045830277.1

13. Imidazolonepropionase, EC 3.5.2.7
   H2O + 4-Imidazolone-5-propanoate => H+ + N-Formimidoyl-L-glutamate  (cytosol)
   Genes: WP_045827663.1

14. FORGLUIH, EC 3.5.3.13
   2 H+ + H2O + N-Formimidoyl-L-glutamate => Ammonia + N-Formyl-L-glutamate  (cytosol)
   Genes: WP_045827661.1

15. N-Formyl-L-glutamate amidohydrolase, EC 3.5.1.68
   H2O + N-Formyl-L-glutamate => Formate + L-Glutamate + 2 H+  (cytosol)
   Genes: WP_045830950.1

Genes: WP_045831276.1, WP_045827661.1, WP_045827610.1, WP_045831279.1, WP_045831275.1, WP_045827688.1, WP_045831273.1, WP_045831274.1, WP_045831270.1, WP_045831272.1, WP_045827663.1, WP_045830950.1, WP_045831269.1, WP_045831271.1, WP_045829454.1, WP_045830277.1